AGORA2 Lachnospiraceae nov ERR171267: Heme synthesis
Organism: Lachnospiraceae nov ERR171267
3 reactions and 3 genes.
Reactions are grouped by the subsystem they have in other AGORA2 strains.

reaction | equation | compartment | EC | gene rule | PMID
CPPPGO: Coproporphyrinogen Oxidase (O2 Required) | Coproporphyrinogen III + 2 H+ + O2 => 2 CO2 + 2 H2O + Protoporphyrinogen IX | cytoplasm | 1.3.3.3 | ERR171267.contigs.RAST.CDS.3804 | -
HMBS: Hydroxymethylbilane Synthase | H2O + 4 Porphobilinogen => Hydroxymethylbilane + 4 Ammonium | cytoplasm | 2.5.1.61, 4.3.1.8 | ERR171267.contigs.RAST.CDS.5264 | -
UPP3S: Uroporphyrinogen-Iii Synthase | Hydroxymethylbilane => H2O + Uroporphyrinogen III | cytoplasm | 4.2.1.75 | ERR171267.contigs.RAST.CDS.5263 | -